Organism: Sorghum bicolor
Source: MapMan bin assignment (PLAZA 5.0)

O-acetyltransferase (1):
LOC8062862

O-acetyltransferase (3):
LOC8065545, LOC8056186, LOC8065384

1,2-alpha-fucosidase (2):
- LOC8081784 (alpha-L-fucosidase 2)
- LOC8060393 (alpha-L-fucosidase 2)

1,2-beta-galactosidase (1):
LOC8061004

1,6-alpha-xylosidase (1):
LOC8073357

Endotransglucosylase/hydrolase (3):
- LOC8059509 (xyloglucan endotransglucosylase/hydrolase protein 31)
- LOC8062846 (xyloglucan endotransglucosylase/hydrolase protein 31)
- LOC8077428 (xyloglucan endotransglucosylase/hydrolase protein 31)

Alpha-L-fucosidase (1):
LOC8058370

MapMan bin: Cell wall organisation > hemicellulose > xyloglucan > modification and degradation
Identifier: 21.2.1.2
Parent bin: Cell wall organisation > hemicellulose > xyloglucan
Child terms with annotated genes: Cell wall organisation > hemicellulose > xyloglucan > modification and degradation > xyloglucan O-acetyltransferase (AXY9) (1); Cell wall organisation > hemicellulose > xyloglucan > modification and degradation > xyloglucan O-acetyltransferase (AXY4) (3); Cell wall organisation > hemicellulose > xyloglucan > modification and degradation > 1,2-alpha-fucosidase (2); Cell wall organisation > hemicellulose > xyloglucan > modification and degradation > 1,2-beta-galactosidase (1); Cell wall organisation > hemicellulose > xyloglucan > modification and degradation > 1,6-alpha-xylosidase (1); Cell wall organisation > hemicellulose > xyloglucan > modification and degradation > xyloglucan endotransglucosylase/hydrolase (3); Cell wall organisation > hemicellulose > xyloglucan > modification and degradation > alpha-L-fucosidase (FXG) (1)
